Organism: Mycobacterium novum. Proteins placed by automatic annotation (unreviewed entries).

Member: pyridoxal 5'-phosphate synthase (glutamine hydrolyzing) (EC 4.3.3.6). Genes: pdxS (MNVM_36620, A0A7I7JTK8)
  aldehydo-D-ribose 5-phosphate + D-glyceraldehyde 3-phosphate + L-glutamine = pyridoxal 5'-phosphate + L-glutamate + phosphate + 3 H2O + H(+) [RHEA:31507]
Member: pyridoxal 5'-phosphate synthase (glutamine hydrolyzing) (EC 4.3.3.6); glutaminase (EC 3.5.1.2). Genes: pdxT (MNVM_36640, A0A7I7JS38)
  aldehydo-D-ribose 5-phosphate + D-glyceraldehyde 3-phosphate + L-glutamine = pyridoxal 5'-phosphate + L-glutamate + phosphate + 3 H2O + H(+) [RHEA:31507]
  L-glutamine + H2O = L-glutamate + NH4(+) [RHEA:15889]

Pathway: pyridoxal 5'-phosphate biosynthesis (cofactor biosynthesis) in Mycobacterium novum.
